Styrene degradation - Flavobacterium pectinovorum
KEGG pathway fpec00643
Organism: Flavobacterium pectinovorum (Prokaryotes > Bacteria > Bacteroidota > Flavobacterium)
Derived from the reference map by orthology, which does not show that the pathway is active here.
Class: Metabolism > Xenobiotics biodegradation and metabolism

Reactions
- Homogentisate => 4-Maleylacetoacetate. Homogentisate + Oxygen <=> 4-Maleylacetoacetate (R02519, EC 1.13.11.5). Catalysed by homogentisate 1,2-dioxygenase: Q1W71_15985.
- 4-Fumarylacetoacetate => Fumarate + Acetoacetate. Acetoacetate + Fumarate <=> 4-Fumarylacetoacetate + H2O (R01364, EC 3.7.1.2). Catalysed by fumarylacetoacetase: fahA (Q1W71_01955).
